# Multi-process regulation > PEB protein-dependent signalling

Organism: Vaccinium macrocarpon
Source: MapMan bin assignment (PLAZA 5.0)

Multi-process regulation > PEB protein-dependent signalling > regulatory protein (PEBP) (8):
vmacro07402, vmacro09845, vmacro10418, vmacro14346, vmacro16421, vmacro17788, vmacro19616, vmacro22508

Identifier: 27.8
Parent bin: Multi-process regulation
Child terms with annotated genes: Multi-process regulation > PEB protein-dependent signalling > regulatory protein (PEBP) (8)
